Protein homeostasis > proteolysis > serine-type peptidase activities > S8-class protease (subtilisin) families > protease (SBT4)
Pisum sativum, MapMan bin assignment (PLAZA 5.0)

Identifier: 19.4.2.1.4
Parent bin: Protein homeostasis > proteolysis > serine-type peptidase activities > S8-class protease (subtilisin) families

Genes assigned to this bin (5):
- Psat2g039400
- Psat4g151120
- Psat5g110440
- Psat2g038320
- Psat3g114000
